Glycine, serine, alanine, and threonine metabolism in Bacillus acidiproducens DSM 23148
Subsystem of EMBL GEMs Bacillus acidiproducens DSM 23148, a genome-scale metabolic model of Bacillus acidiproducens DSM 23148. It holds 3 reactions and 2 genes.
The model file names no subsystems; reactions are grouped by the subsystem or pathway that their identifiers have in BiGG, VMH, KEGG or MetaCyc, so a group may be only a fragment of its pathway.

- L-Homoserine + NAD+ ⇌ L-Aspartate 4-semialdehyde + H+ + NADH in the cytosol. HSDx (EC 1.1.1.3), encoded by WP_018660758.1.
- L-Allo-threonine → Acetaldehyde + Glycine in the cytosol. L-allo-Threonine Aldolase (EC 4.1.2.5), encoded by WP_018665446.1.
- L-Threonine → Acetaldehyde + Glycine in the cytosol. Threonine aldolase (EC 4.1.2.5), encoded by WP_018665446.1.

Genes: WP_018660758.1, WP_018665446.1